retinitis pigmentosa 23
Mus musculus, Rat Genome Database disease ontology annotations

A retinitis pigmentosa that has material basis in mutation in the OFD1 gene on chromosome Xp22.

Identifier: DOID:0110412
Synonyms: RP23
Parent terms: is a X-linked recessive disease; is a retinitis pigmentosa
Evidence codes: ISO sequence orthology

Genes annotated directly (1):
- Ofd1 (OFD1, centriole and centriolar satellite protein): ISO from OMIM; ISO from ClinVar PMID:17576681
